GMP biosynthesis in Aestuariibaculum suncheonense

Class: Purine metabolism. Proteins placed by automatic annotation (unreviewed entries).

Sub-pathway: GMP from XMP (L-Gln route)
Step 1 of 1: GMP synthase (glutamine-hydrolyzing) (EC 6.3.5.2). Genes: guaA (ICJ84_10675, A0A8J6QHM6)
  XMP + L-glutamine + ATP + H2O = GMP + L-glutamate + AMP + diphosphate + 2 H(+) [RHEA:11680]
